Transport, extracellular in Crenobacter luteus CN10
Subsystem of EMBL GEMs Crenobacter luteus CN10, a genome-scale metabolic model of Crenobacter luteus CN10. It holds 28 reactions and 17 genes.
The model file names no subsystems; reactions are grouped by the subsystem or pathway that their identifiers have in BiGG, VMH, KEGG or MetaCyc, so a group may be only a fragment of its pathway.

1. Acetaldehyde reversible transport (ACALDt)
   Acetaldehyde [extracellular space] <-> Acetaldehyde [cytosol]
   Genes: none (spontaneous)

2. L alanine reversible transport via proton symport (ALAt2r)
   L-Alanine [extracellular space] + H+ [extracellular space] <-> L-Alanine [cytosol] + H+ [cytosol]
   Genes: WP_066610533.1 or WP_066612327.1

3. D arabinose reversible transport (ARAB_Dt)
   D Arabinose [extracellular space] <-> D Arabinose [cytosol]

4. Aspartate transport via proton symport (2 H) (ASPt2_2)
   L-Aspartate [extracellular space] + 2 H+ [extracellular space] -> L-Aspartate [cytosol] + 2 H+ [cytosol]
   Genes: WP_066612058.1

5. Benzoate transport (diffusion) (BZt)
   Benzoate [extracellular space] <-> Benzoate [cytosol]
   Genes: none (spontaneous)

6. Lysine/Cadaverine antiporter (CADVt)
   1,5-Diaminopentane [cytosol] + H+ [extracellular space] + L-Lysine [extracellular space] -> H+ [cytosol] + L-Lysine [cytosol] + 1,5-Diaminopentane [extracellular space]

7. CO2 transporter via diffusion (CO2t)
   CO2 [extracellular space] <-> CO2 [cytosol]
   Genes: none (spontaneous)

8. Deoxycytidine transport in via proton symport (DCYTt2)
   Deoxycytidine [extracellular space] + H+ [extracellular space] -> Deoxycytidine [cytosol] + H+ [cytosol]

9. D lactate transport via proton symport (D_LACt2)
   H+ [extracellular space] + D-Lactate [extracellular space] <-> H+ [cytosol] + D-Lactate [cytosol]
   Genes: WP_066614491.1

10. Formate transport via diffusion (FORt)
   Formate [extracellular space] <-> Formate [cytosol]
   Genes: WP_066614355.1

11. Fumarate transport via proton symport (2 H) (FUMt2_2)
   Fumarate [extracellular space] + 2 H+ [extracellular space] -> Fumarate [cytosol] + 2 H+ [cytosol]
   Genes: WP_066612058.1

12. D-glucose transport in via proton symport (GLCt2)
   D-Glucose [extracellular space] + H+ [extracellular space] -> D-Glucose [cytosol] + H+ [cytosol]
   Genes: WP_066613141.1

13. Glycolate transport via proton symport, reversible (GLYCLTt2r)
   Glycolate [extracellular space] + H+ [extracellular space] <-> Glycolate [cytosol] + H+ [cytosol]
   Genes: WP_066614491.1

14. H2O transport via diffusion (H2Ot)
   H2O [extracellular space] <-> H2O [cytosol]
   Genes: none (spontaneous)

15. H2St
   Hydrogen sulfide [extracellular space] <-> Hydrogen sulfide [cytosol]
   Genes: none (spontaneous)

16. Potassium reversible transport  via proton symport (Kt2r)
   H+ [extracellular space] + Potassium [extracellular space] -> H+ [cytosol] + Potassium [cytosol]
   Genes: WP_066609646.1 or WP_066609675.1

17. L lactate reversible transport via proton symport (L_LACt2r)
   H+ [extracellular space] + L-Lactate [extracellular space] <-> H+ [cytosol] + L-Lactate [cytosol]
   Genes: WP_066614491.1

18. Malate transport via proton symport (2 H) (MALt2_2)
   2 H+ [extracellular space] + L-Malate [extracellular space] -> 2 H+ [cytosol] + L-Malate [cytosol]
   Genes: WP_066612058.1

19. Sodium proton antiporter  HNA is 11 (NAt3_1)
   Sodium [cytosol] + H+ [extracellular space] -> H+ [cytosol] + Sodium [extracellular space]
   Genes: WP_066610913.1 or WP_066610917.1 or WP_066610919.1 or WP_066610920.1 or WP_066612056.1

20. Sodium proton antiporter (H:NA is 1.5) (NAt3_15)
   2 Sodium [cytosol] + 3 H+ [extracellular space] -> 3 H+ [cytosol] + 2 Sodium [extracellular space]
   Genes: WP_066611241.1

21. Ammonia reversible transport (NH4t)
   Ammonium [extracellular space] <-> Ammonium [cytosol]
   Genes: none (spontaneous)

22. NO transport (diffusion) (NOt)
   Nitric oxide [extracellular space] <-> Nitric oxide [cytosol]

23. O2 transport  diffusion (O2t)
   O2 [extracellular space] <-> O2 [cytosol]
   Genes: none (spontaneous)

24. Phosphate reversible transport via symport (PIt2r)
   H+ [extracellular space] + Phosphate [extracellular space] <-> H+ [cytosol] + Phosphate [cytosol]
   Genes: WP_066611938.1

25. Pyridoxine transport via diffusion (PYDXNtr)
   Pyridoxine [extracellular space] <-> Pyridoxine [cytosol]

26. Spermidine transport out via proton antiport (SPMDt3)
   Spermidine [cytosol] + H+ [extracellular space] -> H+ [cytosol] + Spermidine [extracellular space]
   Genes: WP_066611365.1

27. Succinate transport via proton symport (2 H) (SUCCt2_2)
   2 H+ [extracellular space] + Succinate [extracellular space] -> 2 H+ [cytosol] + Succinate [cytosol]
   Genes: WP_066612058.1

28. Uracil transport via facilated diffusion (URAt)
   Uracil [extracellular space] <-> Uracil [cytosol]
   Genes: WP_066611881.1

Genes: WP_066610533.1, WP_066612327.1, WP_066612058.1, WP_066614491.1, WP_066614355.1, WP_066613141.1, WP_066609646.1, WP_066609675.1, WP_066610913.1, WP_066610917.1, WP_066610919.1, WP_066610920.1, WP_066612056.1, WP_066611241.1, WP_066611938.1, WP_066611365.1, WP_066611881.1